One subsystem of 16bestgem Dictyota dichotoma MALE, a genome-scale metabolic model of Dictyota dichotoma: 3 reactions and 14 genes.

1. 4-hydroxybenzoate decaprenyltransferase
   4-Hydroxybenzoate + all-trans-decaprenyl diphosphate => 4-hydroxy-3-decaprenylbenzoate + diphosphate  (cytosol)
   Genes: D_dichotoma_M_contig282_9742_1

2. RXN-9235
   S-adenosyl-L-methionine + all trans-decaprenyl-2-methoxy-6-1,4-benzoquinol => H+ + 6-methoxy-3-methyl-2-all-trans-decaprenyl-1,4-benzoquinol + S-adenosyl-L-homocysteine  (cytosol)
   Genes: (D_dichotoma_M_contig1994_6224_1) or (D_dichotoma_M_contig636_17309_1) or (D_dichotoma_M_contig371_12439_1) or (D_dichotoma_M_contig119_1534_1) or (D_dichotoma_M_contig353_11947_1) or (D_dichotoma_M_contig3967_13036_1) or (D_dichotoma_M_contig2214_7406_1) or (D_dichotoma_M_contig298_10299_1 and D_dichotoma_M_contig1395_2922_1 and D_dichotoma_M_contig1395_2918_1)

3. 3-demethylubiquinone-10 3-O-methyltransferase
   S-adenosyl-L-methionine + 3-demethylubiquinol-10 => H+ + ubiquinol-10 + S-adenosyl-L-homocysteine  (cytosol)
   Genes: (D_dichotoma_M_contig555_16244_1) or (D_dichotoma_M_contig330_11359_1) or (D_dichotoma_M_contig50_15299_1)

Genes: D_dichotoma_M_contig282_9742_1, D_dichotoma_M_contig1994_6224_1, D_dichotoma_M_contig636_17309_1, D_dichotoma_M_contig371_12439_1, D_dichotoma_M_contig119_1534_1, D_dichotoma_M_contig353_11947_1, D_dichotoma_M_contig3967_13036_1, D_dichotoma_M_contig2214_7406_1, D_dichotoma_M_contig298_10299_1, D_dichotoma_M_contig1395_2922_1, D_dichotoma_M_contig1395_2918_1, D_dichotoma_M_contig555_16244_1, D_dichotoma_M_contig330_11359_1, D_dichotoma_M_contig50_15299_1

Subsystem: ubiquinol-10 biosynthesis (prokaryotic)